Cofactor and Prosthetic Group Biosynthesis in Leptospirillum ferriphilum ML 04
Subsystem of EMBL GEMs Leptospirillum ferriphilum ML 04, a genome-scale metabolic model of Leptospirillum ferriphilum ML 04. It holds 97 reactions and 80 genes.
The model file names no subsystems; reactions are grouped by the subsystem or pathway that their identifiers have in BiGG, VMH, KEGG or MetaCyc, so a group may be only a fragment of its pathway.

reaction | equation | compartment | EC | gene rule | PMID
4-amino-4-deoxychorismate synthase | Chorismate + L-Glutamine -> 4-amino-4-deoxychorismate + L-Glutamate | cytosol | 2.6.1.85 | WP_014960191.1 and LFTS_RS04550 [WP_014961651_1] | -
4-aminobenzoate synthase | 4-amino-4-deoxychorismate -> 4-Aminobenzoate + H+ + Pyruvate | cytosol | 4.1.3.38 | WP_014960190.1 or WP_077303504.1 | -
1-deoxy-D-xylulose 5-phosphate synthase | Glyceraldehyde 3-phosphate + H+ + Pyruvate -> CO2 + 1-deoxy-D-xylulose 5-phosphate | cytosol | 2.2.1.7 | WP_014960664.1 | -
1-deoxy-D-xylulose reductoisomerase | 1-deoxy-D-xylulose 5-phosphate + H+ + Nicotinamide adenine dinucleotide phosphate - reduced -> 2-C-methyl-D-erythritol 4-phosphate + Nicotinamide adenine dinucleotide phosphate | cytosol | 1.1.1.267 | WP_014961839.1 | -
2-C-methyl-D-erythritol 4-phosphate cytidylyltransferase | 2-C-methyl-D-erythritol 4-phosphate + CTP + H+ -> 4-(cytidine 5'-diphospho)-2-C-methyl-D-erythritol + Diphosphate | cytosol | 2.7.7.60 | WP_014960991.1 | -
4-(cytidine 5'-diphospho)-2-C-methyl-D-erythritol kinase | 4-(cytidine 5'-diphospho)-2-C-methyl-D-erythritol + ATP -> 2-phospho-4-(cytidine 5'-diphospho)-2-C-methyl-D-erythritol + ADP + H+ | cytosol | 2.7.1.148 | WP_014961331.1 | -
2-C-methyl-D-erythritol 2,4-cyclodiphosphate synthase | 2-phospho-4-(cytidine 5'-diphospho)-2-C-methyl-D-erythritol -> 2-C-methyl-D-erythritol 2,4-cyclodiphosphate + CMP | cytosol | 4.6.1.12 | WP_014960991.1 | -
Pyridoxine 5'-phosphate synthase | 1-deoxy-D-xylulose 5-phosphate + Nicotinamide adenine dinucleotide + O-Phospho-4-hydroxy-L-threonine -> CO2 + H+ + 2 H2O + Nicotinamide adenine dinucleotide - reduced + Pyridoxine 5'-phosphate + Phosphate | cytosol | - | WP_014960647.1 and WP_014960804.1 | -
Pyridoxine 5'-phosphate oxidase | O2 + Pyridoxine 5'-phosphate -> Hydrogen peroxide + Pyridoxal 5'-phosphate | cytosol | 1.4.3.5 | WP_014960806.1 | -
Thiazole phosphate synthesis | ATP + L-Cysteine + 1-deoxy-D-xylulose 5-phosphate + L-Tyrosine -> 4-Methyl-5-(2-phosphoethyl)-thiazole + L-Alanine + AMP + CO2 + H+ + H2O + Diphosphate + 4-Hydroxy-benzyl alcohol | cytosol | - | WP_014961176.1 or WP_077397961.1 | -
Thiamine-phosphate diphosphorylase | 2-Methyl-4-amino-5-hydroxymethylpyrimidine diphosphate + 4-Methyl-5-(2-phosphoethyl)-thiazole + H+ -> Diphosphate + Thiamin monophosphate | cytosol | 2.5.1.3 | WP_014961243.1 | -
Thiamine-phosphate kinase | ATP + Thiamin monophosphate -> ADP + Thiamine diphosphate | cytosol | 2.7.4.16 | WP_077397961.1 | -
Thiazole phosphate synthesis | ATP + Dehydroglycine + 1-deoxy-D-xylulose 5-phosphate + H+ + IscS with bound sulfur + Nicotinamide adenine dinucleotide phosphate - reduced -> 4-Methyl-5-(2-phosphoethyl)-thiazole + AMP + CO2 + 2 H2O + IscS sulfur acceptor protein + Nicotinamide adenine dinucleotide phosphate + Diphosphate | cytosol | - | (WP_014959880.1 and WP_014960396.1 and WP_014960628.1 and WP_014960630.1) or (WP_014959880.1 and WP_014960396.1 and WP_014960628.1 and WP_014960634.1) | -
ISC Cysteine desulfuration | L-Cysteine + IscS sulfur acceptor protein -> L-Alanine + IscS with bound sulfur | cytosol | - | WP_014960241.1 or WP_014960396.1 | -
ISC [2Fe-2S] regeneration | [2Fe-1S] desulfurated iron-sulfur cluster + IscS with bound sulfur + IscU scaffold protein -> 4 H+ + IscS sulfur acceptor protein + IscU with bound [2Fe-2S] cluster | cytosol | - | WP_014960240.1 and WP_014960241.1 | -
ISC [2Fe-2S] Synthesis II | Flavin adenine dinucleotide reduced + 2 Fe2+ + 2 IscS with bound sulfur + IscU with bound [2Fe-2S] cluster -> Flavin adenine dinucleotide oxidized + 6 H+ + 2 IscS sulfur acceptor protein + IscU with two bound [2Fe-2S] clusters | cytosol | - | - | -
ISC [4Fe-4S] Reduction | Flavin adenine dinucleotide reduced + 2 H+ + IscU with two bound [2Fe-2S] clusters -> Flavin adenine dinucleotide oxidized + IscU with bound [4Fe-4S] cluster | cytosol | - | WP_014960240.1 | -
ISC [4Fe-4S] Transfer | 4 H+ + IscU with bound [4Fe-4S] cluster -> [4Fe-4S] iron-sulfur cluster + IscU scaffold protein | cytosol | - | WP_014960240.1 and erpA [WP_014961608_1] | -
Lipoate synthase | [4Fe-4S] iron-sulfur cluster + 2 S-Adenosyl-L-methionine + H+ + Nicotinamide adenine dinucleotide + Octanoate (protein bound) -> [2Fe-2S] iron-sulfur cluster + 2 5'-Deoxyadenosine + 2 Fe2+ + Lipoate (protein bound) + 2 L-Methionine + Nicotinamide adenine dinucleotide - reduced | cytosol | - | WP_014961895.1 | -
Biotin synthase | [2Fe-2S] iron-sulfur cluster + S-Adenosyl-L-methionine + Dethiobiotin -> [2Fe-1S] desulfurated iron-sulfur cluster + Biotin + 5'-Deoxyadenosine + H+ + L-Methionine | cytosol | - | WP_014961227.1 | -
Biotin synthase | Dethiobiotin + 2 Sulfur <-> Biotin + Hydrogen sulfide | cytosol | 2.8.1.6 | - | -
5'-deoxyadenosine nuclosidase | 5'-Deoxyadenosine + H2O -> 5'-deoxyribose + Adenine | cytosol | - | - | -
Ferrochelatase | Fe2+ + Protoporphyrin -> 2 H+ + Protoheme | cytosol | 4.99.1.1 | WP_014961011.1 | -
Sirohydrochlorin ferrochelatase | Fe2+ + Sirohydrochlorin -> 3 H+ + Siroheme | cytosol | 4.99.1.4 | WP_081579011.1 | -
ISC [2Fe-2S] Transfer | 4 H+ + IscU with bound [2Fe-2S] cluster -> [2Fe-2S] iron-sulfur cluster + IscU scaffold protein | cytosol | - | WP_014960240.1 and erpA [WP_014961608_1] | -
Dihydrofolate synthase | ATP + Dihydropteroate + L-Glutamate -> ADP + 7,8-Dihydrofolate + H+ + Phosphate | cytosol | 6.3.2.17 | WP_014961644.1 | -
Dihydrofolate reductase | 7,8-Dihydrofolate + H+ + Nicotinamide adenine dinucleotide phosphate - reduced <-> Nicotinamide adenine dinucleotide phosphate + 5,6,7,8-Tetrahydrofolate | cytosol | 1.5.1.3 | - | -
Glutamyl-tRNA synthetase | ATP + L-Glutamate + TRNA (Glu) -> AMP + L-Glutamyl-tRNA(Glu) + Diphosphate | cytosol | 6.1.1.24 | WP_014962102.1 | -
Glutamyl-tRNA reductase | L-Glutamyl-tRNA(Glu) + H+ + Nicotinamide adenine dinucleotide phosphate - reduced -> L-Glutamate 1-semialdehyde + Nicotinamide adenine dinucleotide phosphate + TRNA (Glu) | cytosol | 1.2.1.70 | WP_014961686.1 | -
Glutamate-1-semialdehyde aminotransferase | L-Glutamate 1-semialdehyde <-> 5-Amino-4-oxopentanoate | cytosol | 5.4.3.8 | WP_014962119.1 | -
Porphobilinogen synthase | 2 5-Amino-4-oxopentanoate -> H+ + 2 H2O + Porphobilinogen | cytosol | 4.2.1.24 | WP_014961690.1 | -
Hydroxymethylbilane synthase | H2O + 4 Porphobilinogen -> Hydroxymethylbilane + 4 Ammonium | cytosol | 4.3.1.8 | WP_014961687.1 | -
Uroporphyrinogen-III synthase | Hydroxymethylbilane -> H2O + Uroporphyrinogen III | cytosol | 4.2.1.75 | WP_050995588.1 | -
Uroporphyrinogen methyltransferase | 2 S-Adenosyl-L-methionine + Uroporphyrinogen III -> 2 S-Adenosyl-L-homocysteine + Dihydrosirohydrochlorin + H+ | cytosol | 2.1.1.107 | WP_050995588.1 or WP_081579011.1 | -
Sirohydrochlorin dehydrogenase (NAD) | Dihydrosirohydrochlorin + Nicotinamide adenine dinucleotide -> H+ + Nicotinamide adenine dinucleotide - reduced + Sirohydrochlorin | cytosol | 1.3.1.76 | WP_081579011.1 | -
Uroporphyrinogen decarboxylase (uroporphyrinogen III) | 4 H+ + Uroporphyrinogen III -> 4 CO2 + Coproporphyrinogen III | cytosol | 4.1.1.37 | WP_014960610.1 | -
Coproporphyrinogen oxidase (O2 required) | Coproporphyrinogen III + 2 H+ + O2 -> 2 CO2 + 2 H2O + Protoporphyrinogen IX | cytosol | 1.3.3.3 | WP_014961141.1 | -
Protoporphyrinogen oxidase (aerobic) | 1.5 O2 + Protoporphyrinogen IX -> 3 H2O + Protoporphyrin | cytosol | 1.3.3.4 | WP_014961930.1 | -
Oxygen Independent coproporphyrinogen-III oxidase | 2 S-Adenosyl-L-methionine + Coproporphyrinogen III -> 2 CO2 + 2 5'-Deoxyadenosine + 2 L-Methionine + Protoporphyrinogen IX | cytosol | 1.3.99.22 | WP_014960611.1 | -
O-Phospho-4-hydroxy-L-threonine:2-oxoglutarate aminotransferase | L-Glutamate + 2-Oxo-3-hydroxy-4-phosphobutanoate <-> 2-Oxoglutarate + O-Phospho-4-hydroxy-L-threonine | cytosol | 2.6.1.52 | - | -
4-Hydroxy-L-threonine synthase | H2O + O-Phospho-4-hydroxy-L-threonine -> 4-Hydroxy-L-threonine + Phosphate | cytosol | 4.2.3.1 | WP_014961023.1 | -
4-Hydroxy-L-threonine kinase | 4-Hydroxy-L-threonine + ATP -> ADP + H+ + O-Phospho-4-hydroxy-L-threonine | cytosol | 2.7.1 | LFTS_RS04660 [WP_014961673_1] | -
Aspartate 1-decarboxylase | L-Aspartate + H+ -> Beta-Alanine + CO2 | cytosol | 4.1.1.15 | WP_014960475.1 or panD [WP_014961766_1] | -
Pantothenate synthase | Beta-Alanine + ATP + (R)-Pantoate -> AMP + H+ + (R)-Pantothenate + Diphosphate | cytosol | 6.3.2.1 | WP_014960061.1 | -
Pantothenate kinase | ATP + (R)-Pantothenate -> D-4'-Phosphopantothenate + ADP + H+ | cytosol | 2.7.1.33 | WP_014960866.1 | -
Phosphopantothenate-cysteine ligase | D-4'-Phosphopantothenate + CTP + L-Cysteine -> N-((R)-4-Phosphopantothenoyl)-L-cysteine + CMP + H+ + Diphosphate | cytosol | 6.3.2.5 | WP_014961237.1 | -
Phosphopantothenoylcysteine decarboxylase | N-((R)-4-Phosphopantothenoyl)-L-cysteine + H+ -> CO2 + Pantetheine 4'-phosphate | cytosol | 4.1.1.36 | WP_014961237.1 | -
Pantetheine-phosphate adenylyltransferase | ATP + H+ + Pantetheine 4'-phosphate -> Dephospho-CoA + Diphosphate | cytosol | 2.7.7.3 | coaD [WP_014961003_1] | -
Dephospho-CoA kinase | ATP + Dephospho-CoA -> ADP + Coenzyme A + H+ | cytosol | 2.7.1.24 | WP_041772026.1 | -
L-aspartate oxidase | L-Aspartate + Ubiquinone-8 -> H+ + Iminoaspartate + Ubiquinol-8 | cytosol | - | WP_014962100.1 | -
Quinolinate synthase | Dihydroxyacetone phosphate + Iminoaspartate -> 2 H2O + Phosphate + Quinolinate | cytosol | 2.5.1.72 | WP_014962220.1 | -
Nicotinate-nucleotide diphosphorylase (carboxylating) | 2 H+ + 5-Phospho-alpha-D-ribose 1-diphosphate + Quinolinate -> CO2 + Nicotinate D-ribonucleotide + Diphosphate | cytosol | 2.4.2.19 | WP_014960864.1 | -
L-aspartate oxidase | L-Aspartate + Fumarate -> H+ + Iminoaspartate + Succinate | cytosol | 1.5.99 | WP_014962100.1 | -
L-aspartate oxidase | L-Aspartate + O2 -> H+ + Hydrogen peroxide + Iminoaspartate | cytosol | 1.4.3.16 | WP_014962100.1 | -
3,4-Dihydroxy-2-butanone-4-phosphate synthase | D-Ribulose 5-phosphate -> 3,4-dihydroxy-2-butanone 4-phosphate + Formate + H+ | cytosol | 4.1.99.12 | LFTS_RS01485 [WP_014961036_1] | -
Riboflavin synthase | 4-(1-D-Ribitylamino)-5-aminouracil + 3,4-dihydroxy-2-butanone 4-phosphate -> 6,7-Dimethyl-8-(1-D-ribityl)lumazine + 2 H2O + Phosphate | cytosol | 2.5.1.78 | - | -
Riboflavin synthase | 2 6,7-Dimethyl-8-(1-D-ribityl)lumazine -> 4-(1-D-Ribitylamino)-5-aminouracil + Riboflavin | cytosol | 2.5.1.9 | WP_014961037.1 | -
Riboflavin kinase | ATP + Riboflavin -> ADP + FMN + H+ | cytosol | 2.7.1.26 | WP_014961691.1 | -
FMN adenylyltransferase | ATP + FMN + H+ -> Flavin adenine dinucleotide oxidized + Diphosphate | cytosol | 2.7.7.2 | WP_014961691.1 | -
FMN reductase | FMN + H+ + Nicotinamide adenine dinucleotide - reduced -> Reduced FMN + Nicotinamide adenine dinucleotide | cytosol | 1.5.1.42 | LFTS_RS05210 [WP_014961745_1] | -
1-hydroxy-2-methyl-2-(E)-butenyl 4-diphosphate reductase (dmpp) | H+ + 1-hydroxy-2-methyl-2-(E)-butenyl 4-diphosphate + Nicotinamide adenine dinucleotide - reduced -> Dimethylallyl diphosphate + H2O + Nicotinamide adenine dinucleotide | cytosol | 1.17.1.2 | WP_014960604.1 or WP_014960832.1 | -
Dimethylallyltranstransferase | Dimethylallyl diphosphate + Isopentenyl diphosphate -> Geranyl diphosphate + Diphosphate | cytosol | 2.5.1.1 | WP_014962163.1 or WP_038504849.1 | -
Geranyltranstransferase | Geranyl diphosphate + Isopentenyl diphosphate -> Farnesyl diphosphate + Diphosphate | cytosol | 2.5.1.10 | WP_014961857.1 or WP_014962163.1 or WP_038504849.1 | -
Octaprenyl pyrophosphate synthase | Farnesyl diphosphate + 5 Isopentenyl diphosphate -> All-trans-Octaprenyl diphosphate + 5 Diphosphate | cytosol | 2.5.1.90 | WP_014962163.1 | -
1,4-dihydroxy-2-naphthoate octaprenyltransferase | 1,4-Dihydroxy-2-naphthoate + All-trans-Octaprenyl diphosphate -> 2-Demethylmenaquinone 8 + CO2 + H+ + Diphosphate | cytosol | - | - | -
S-adenosylmethione:2-demethylmenaquinone methyltransferase | 2-Demethylmenaquinone 8 + S-Adenosyl-L-methionine -> S-Adenosyl-L-homocysteine + H+ + Menaquinone 8 | cytosol | - | WP_014962022.1 | -
L-aspartate oxidase | L-Aspartate + Menaquinone 8 -> H+ + Iminoaspartate + Menaquinol 8 | cytosol | - | WP_014962100.1 | -
Hydroxybenzoate octaprenyltransferase | 4-Hydroxybenzoate + All-trans-Octaprenyl diphosphate -> 3-Octaprenyl-4-hydroxybenzoate + Diphosphate | cytosol | 2.5.1.39 | WP_014962019.1 | -
Octaprenyl-hydroxybenzoate decarboxylase | 3-Octaprenyl-4-hydroxybenzoate + H+ -> 2-Octaprenylphenol + CO2 | cytosol | 4.1.1.98 | - | -
2-Octaprenylphenol hydroxylase | 2-Octaprenylphenol + 0.5 O2 -> 2-Octaprenyl-6-hydroxyphenol | cytosol | - | WP_014961957.1 | -
Undecaprenyl diphosphate synthase | Farnesyl diphosphate + 8 Isopentenyl diphosphate -> 8 Diphosphate + Undecaprenyl diphosphate | cytosol | 2.5.1, 2.5.1.31, 2.5.1. | WP_014961841.1 | -
Erythrose 4-phosphate dehydrogenase | D-Erythrose 4-phosphate + H2O + Nicotinamide adenine dinucleotide <-> 4-Phospho-D-erythronate + 2 H+ + Nicotinamide adenine dinucleotide - reduced | cytosol | 1.2.1.72 | WP_023524479.1 | -
Erythronate 4-phosphate (4per) dehydrogenase | 4-Phospho-D-erythronate + Nicotinamide adenine dinucleotide <-> H+ + Nicotinamide adenine dinucleotide - reduced + 2-Oxo-3-hydroxy-4-phosphobutanoate | cytosol | 1.1.1.290 | - | -
GDP diphosphokinase | ATP + GDP -> AMP + H+ + Guanosine 3',5'-bis(diphosphate) | cytosol | 2.7.6.5 | WP_014960917.1 | -
Guanosine-3',5'-bis(diphosphate) 3'-diphosphatase | H2O + Guanosine 3',5'-bis(diphosphate) -> GDP + Diphosphate | cytosol | 3.1.7.2 | WP_014959941.1 | -
Glutathione oxidoreductase | Oxidized glutathione + H+ + Nicotinamide adenine dinucleotide phosphate - reduced <-> 2 Reduced glutathione + Nicotinamide adenine dinucleotide phosphate | cytosol | 1.8.1.7 | WP_014961059.1 | -
GTP cyclohydrolase I | GTP + H2O -> 2-Amino-4-hydroxy-6-(erythro-1,2,3-trihydroxypropyl)dihydropteridine triphosphate + Formate + H+ | cytosol | 3.5.4.16 | WP_014960889.1 or WP_014961188.1 | -
Dihydroneopterin triphosphate pyrophosphatase | 2-Amino-4-hydroxy-6-(erythro-1,2,3-trihydroxypropyl)dihydropteridine triphosphate + H2O -> Dihydroneopterin monophosphate + H+ + Diphosphate | cytosol | 3.6.1.67 | WP_014959818.1 or LFTS_RS04570 [WP_014961655_1] or WP_014961901.1 | -
Dihydroneopterin monophosphate dephosphorylase | Dihydroneopterin monophosphate + H2O -> Dihydroneopterin + Phosphate | cytosol | 3.6.1.- | WP_014961901.1 or WP_014962151.1 | -
GTP cyclohydrolase II (25drapp) | GTP + 3 H2O -> 2,5-Diamino-6-(ribosylamino)-4-(3H)-pyrimidinone 5'-phosphate + Formate + 2 H+ + Diphosphate | cytosol | 3.5.4.25 | LFTS_RS01485 [WP_014961036_1] | -
Diaminohydroxyphosphoribosylaminopryrimidine deaminase (25drapp) | 2,5-Diamino-6-(ribosylamino)-4-(3H)-pyrimidinone 5'-phosphate + H+ + H2O -> 5-Amino-6-(5'-phosphoribosylamino)uracil + Ammonium | cytosol | 3.5.4.26 | WP_014961222.1 | -
5-amino-6-(5-phosphoribosylamino)uracil reductase | 5-Amino-6-(5'-phosphoribosylamino)uracil + H+ + Nicotinamide adenine dinucleotide phosphate - reduced -> 5-Amino-6-(5'-phosphoribitylamino)uracil + Nicotinamide adenine dinucleotide phosphate | cytosol | 1.1.1.193 | WP_014961222.1 | -
Pyrimidine phosphatase | 5-Amino-6-(5'-phosphoribitylamino)uracil + H2O -> 4-(1-D-Ribitylamino)-5-aminouracil + Phosphate | cytosol | 3.1.3.- | - | -
GTP diphosphokinase | ATP + GTP -> AMP + Guanosine 3'-diphosphate 5'-triphosphate + H+ | cytosol | 2.7.6.5 | WP_014960917.1 | -
Guanosine 3'-diphosphate 5'-triphosphate 3'-diphosphatase | Guanosine 3'-diphosphate 5'-triphosphate + H2O -> GTP + Diphosphate | cytosol | 3.1.7.2 | WP_014959941.1 | -
Hydroxymethylpyrimidine kinase (ATP) | 4-Amino-5-hydroxymethyl-2-methylpyrimidine + ATP -> 4-Amino-2-methyl-5-phosphomethylpyrimidine + ADP + H+ | cytosol | 2.7.1.49 | WP_014959882.1 | -
Phosphomethylpyrimidine kinase | 4-Amino-2-methyl-5-phosphomethylpyrimidine + ATP -> 2-Methyl-4-amino-5-hydroxymethylpyrimidine diphosphate + ADP | cytosol | 2.7.4.7 | WP_014959882.1 | -
1-hydroxy-2-methyl-2-(E)-butenyl 4-diphosphate reductase (ipdp) | H+ + 1-hydroxy-2-methyl-2-(E)-butenyl 4-diphosphate + Nicotinamide adenine dinucleotide - reduced -> H2O + Isopentenyl diphosphate + Nicotinamide adenine dinucleotide | cytosol | 1.17.1.2 | WP_014960604.1 or WP_014960832.1 | -
Lipoyl(octanoyl) transferase | H+ + Octanoyl-ACP (n-C8:0ACP) -> Acyl carrier protein + Octanoate (protein bound) | cytosol | - | - | -
3-methyl-2-oxobutanoate hydroxymethyltransferase | 3-Methyl-2-oxobutanoate + H2O + 5,10-Methylenetetrahydrofolate -> 2-Dehydropantoate + 5,6,7,8-Tetrahydrofolate | cytosol | 2.1.2.11 | WP_014961191.1 | -
2-dehydropantoate 2-reductase | 2-Dehydropantoate + H+ + Nicotinamide adenine dinucleotide phosphate - reduced -> Nicotinamide adenine dinucleotide phosphate + (R)-Pantoate | cytosol | 1.1.1.169 | WP_014962226.1 | -
NAD kinase | ATP + Nicotinamide adenine dinucleotide -> ADP + H+ + Nicotinamide adenine dinucleotide phosphate | cytosol | 2.7.1.23 | WP_014961641.1 | -
NAD synthase (nh3) | ATP + Deamino-NAD+ + Ammonium -> AMP + H+ + Nicotinamide adenine dinucleotide + Diphosphate | cytosol | 6.3.1.5 | WP_014961035.1 | -
Naphthoate synthase | O-Succinylbenzoyl-CoA -> Coenzyme A + 1,4-Dihydroxy-2-naphthoate | cytosol | 4.1.3.36 | - | -
Ribosylnicotinamide kinase | ATP + N Ribosylnicotinamide C11H15N2O5 -> ADP + H+ + NMN | cytosol | 2.7.1.22 | - | -
Nicotinamide-nucleotide adenylyltransferase | ATP + H+ + NMN -> Nicotinamide adenine dinucleotide + Diphosphate | cytosol | 2.7.7.18 | WP_077304429.1 | -
Tyrosine lyase | S-Adenosyl-L-methionine + Nicotinamide adenine dinucleotide phosphate - reduced + L-Tyrosine -> P-Cresol + 5'-Deoxyadenosine + Dehydroglycine + H+ + L-Methionine + Nicotinamide adenine dinucleotide phosphate | cytosol | 4.1.99.19 | WP_014959879.1 | -